# Lipoic acid metabolism - Clavibacter californiensis
KEGG pathway ccaf00785
Organism: Clavibacter californiensis (Prokaryotes > Bacteria > Actinomycetota > Clavibacter)
The steps and any description are KEGG's general ones. This genome's genes are matched to them by orthology.
Only part of this genome's gene assignments is listed here.
Class: Metabolism > Metabolism of cofactors and vitamins

## Pyruvate oxidation, pyruvate => acetyl-CoA (module M00307, complete in this genome)
1. Pyruvate + Thiamin diphosphate => 2-(alpha-Hydroxyethyl)thiamine diphosphate. Pyruvate + Thiamin diphosphate <=> 2-(alpha-Hydroxyethyl)thiamine diphosphate + CO2 (R00014, EC 1.2.4.1). Catalysed by pyruvate dehydrogenase E1 component: aceE (FGD68_10525).
2. 2-(alpha-Hydroxyethyl)thiamine diphosphate + Enzyme N6-(lipoyl)lysine <=> [Dihydrolipoyllysine-residue acetyltransferase] S-acetyldihydrolipoyllysine + Thiamin diphosphate (R03270, EC 1.2.4.1). Catalysed by pyruvate dehydrogenase E1 component: aceE.
3. [Dihydrolipoyllysine-residue acetyltransferase] S-acetyldihydrolipoyllysine => Acetyl-CoA + Enzyme N6-(dihydrolipoyl)lysine. Acetyl-CoA + Enzyme N6-(dihydrolipoyl)lysine <=> CoA + [Dihydrolipoyllysine-residue acetyltransferase] S-acetyldihydrolipoyllysine (R02569, EC 2.3.1.12). Catalysed by pyruvate dehydrogenase E2 component (dihydrolipoyllysine-residue acetyltransferase): sucB (FGD68_10635).
* Alternative to steps 1-3: Pyruvate => Acetyl-CoA. Pyruvate + CoA + NAD+ <=> Acetyl-CoA + CO2 + NADH + H+ (R00209, EC 1.2.1.104). Catalysed by pyruvate dehydrogenase E1 component: aceE; dihydrolipoyl dehydrogenase: lpdA (FGD68_10640); pyruvate dehydrogenase E2 component (dihydrolipoyllysine-residue acetyltransferase): sucB.
4. Enzyme N6-(dihydrolipoyl)lysine <=> Enzyme N6-(lipoyl)lysine. Enzyme N6-(dihydrolipoyl)lysine + NAD+ <=> Enzyme N6-(lipoyl)lysine + NADH + H+ (R07618, EC 1.8.1.4). Catalysed by dihydrolipoyl dehydrogenase: lpdA.

## Lipoic acid biosynthesis, plants and bacteria, octanoyl-ACP => dihydrolipoyl-E2/H (module M00881, complete in this genome)
1. Octanoyl-[acp] => [Lipoyl-carrier protein E2]-N6-octanoyl-L-lysine. Octanoyl-[acp] + Lipoyl-carrier protein E2 <=> [Lipoyl-carrier protein E2]-N6-octanoyl-L-lysine + Acyl-carrier protein (R12427, EC 2.3.1.181). Catalysed by lipoyl(octanoyl) transferase: lipB (FGD68_08140).
2. [Lipoyl-carrier protein E2]-N6-octanoyl-L-lysine => Enzyme N6-(dihydrolipoyl)lysine. [Lipoyl-carrier protein E2]-N6-octanoyl-L-lysine + [Fe-S] cluster scaffold protein carrying a [4Fe-4S]2+ cluster + 2 S-Adenosyl-L-methionine + 2 Reduced [2Fe-2S] ferredoxin + 8 H+ <=> Enzyme N6-(dihydrolipoyl)lysine + [Fe-S] cluster scaffold protein + 2 Hydrogen sulfide + 4 Fe2+ + 2 L-Methionine + 2 5'-Deoxyadenosine + 2 Oxidized [2Fe-2S] ferredoxin (R12423, EC 2.8.1.8). Catalysed by lipoyl synthase: lipA (FGD68_08135).
3. From the substrate of step 1: Octanoyl-[acp] => [Glycine cleavage system H]-N6-octanoyl-L-lysine. Octanoyl-[acp] + Glycine cleavage system H <=> [Glycine cleavage system H]-N6-octanoyl-L-lysine + Acyl-carrier protein (R12428, EC 2.3.1.181). Catalysed by lipoyl(octanoyl) transferase: lipB.
4. [Glycine cleavage system H]-N6-octanoyl-L-lysine => Dihydrolipoylprotein. [Glycine cleavage system H]-N6-octanoyl-L-lysine + [Fe-S] cluster scaffold protein carrying a [4Fe-4S]2+ cluster + 2 S-Adenosyl-L-methionine + 2 Reduced [2Fe-2S] ferredoxin + 8 H+ <=> Dihydrolipoylprotein + [Fe-S] cluster scaffold protein + 2 Hydrogen sulfide + 4 Fe2+ + 2 L-Methionine + 2 5'-Deoxyadenosine + 2 Oxidized [2Fe-2S] ferredoxin (R12424, EC 2.8.1.8). Catalysed by lipoyl synthase: lipA.

## Glycine cleavage system (module M00621, complete in this genome)
1. Glycine + Lipoylprotein <=> [Protein]-S8-aminomethyldihydrolipoyllysine + CO2 (R03425, EC 1.4.4.2). Catalysed by glycine cleavage system P protein (glycine dehydrogenase): gcvP (FGD68_13415).
2. [Protein]-S8-aminomethyldihydrolipoyllysine + Tetrahydrofolate <=> Dihydrolipoylprotein + 5,10-Methylenetetrahydrofolate + Ammonia (R04125, EC 2.1.2.10). Catalysed by glycine cleavage system T protein (aminomethyltransferase): gcvT (FGD68_13425).
3. Dihydrolipoylprotein <=> Lipoylprotein. Dihydrolipoylprotein + NAD+ <=> Lipoylprotein + NADH + H+ (R03815, EC 1.8.1.4). Catalysed by dihydrolipoyl dehydrogenase: lpdA.
4. From the substrate of step 2: Glycine + Tetrahydrofolate => Ammonia + 5,10-Methylenetetrahydrofolate. Glycine + Tetrahydrofolate + NAD+ <=> 5,10-Methylenetetrahydrofolate + Ammonia + CO2 + NADH + H+ (R01221, EC 1.4.1.27). Catalysed by glycine cleavage system P protein (glycine dehydrogenase): gcvP; dihydrolipoyl dehydrogenase: lpdA; glycine cleavage system T protein (aminomethyltransferase): gcvT; glycine cleavage system H protein: gcvH (FGD68_13420).

## Further reactions
* Links Enzyme N6-(dihydrolipoyl)lysine + 2-Methylpropanoyl-CoA and [Dihydrolipoyllysine-residue (2-methylpropanoyl)transferase] S-(2-methylpropanoyl)dihydrolipoyllysine. 2-Methylpropanoyl-CoA + Enzyme N6-(dihydrolipoyl)lysine <=> CoA + [Dihydrolipoyllysine-residue (2-methylpropanoyl)transferase] S-(2-methylpropanoyl)dihydrolipoyllysine (R02662, EC 2.3.1.168). Catalysed by 2-oxoisovalerate dehydrogenase E2 component (dihydrolipoyl transacylase): FGD68_02005.
* Links Enzyme N6-(dihydrolipoyl)lysine + (S)-2-Methylbutanoyl-CoA and [Dihydrolipoyllysine-residue (2-methylpropanoyl)transferase] S-(2-methylbutanoyl)dihydrolipoyllysine. (S)-2-Methylbutanoyl-CoA + Enzyme N6-(dihydrolipoyl)lysine <=> CoA + [Dihydrolipoyllysine-residue (2-methylpropanoyl)transferase] S-(2-methylbutanoyl)dihydrolipoyllysine (R03174, EC 2.3.1.168). Catalysed by 2-oxoisovalerate dehydrogenase E2 component (dihydrolipoyl transacylase): FGD68_02005.
* Links Enzyme N6-(dihydrolipoyl)lysine + 3-Methylbutanoyl-CoA and [Dihydrolipoyllysine-residue (2-methylpropanoyl)transferase] S-(3-methylbutanoyl)dihydrolipoyllysine. 3-Methylbutanoyl-CoA + Enzyme N6-(dihydrolipoyl)lysine <=> CoA + [Dihydrolipoyllysine-residue (2-methylpropanoyl)transferase] S-(3-methylbutanoyl)dihydrolipoyllysine (R04097, EC 2.3.1.168). Catalysed by 2-oxoisovalerate dehydrogenase E2 component (dihydrolipoyl transacylase): FGD68_02005.
* 2-Oxoglutarate + Thiamin diphosphate => 3-Carboxy-1-hydroxypropyl-ThPP. 2-Oxoglutarate + Thiamin diphosphate <=> 3-Carboxy-1-hydroxypropyl-ThPP + CO2 (R00621, EC 1.2.4.2). Catalysed by multifunctional 2-oxoglutarate metabolism enzyme: FGD68_08985.
* 3-Carboxy-1-hydroxypropyl-ThPP + Enzyme N6-(lipoyl)lysine <=> [Dihydrolipoyllysine-residue succinyltransferase] S-succinyldihydrolipoyllysine + Thiamin diphosphate (R03316, EC 1.2.4.2). Catalysed by multifunctional 2-oxoglutarate metabolism enzyme: FGD68_08985.
* Links Thiamin diphosphate + 3-Methyl-2-oxobutanoic acid and 2-Methyl-1-hydroxypropyl-ThPP. 3-Methyl-2-oxobutanoic acid + Thiamin diphosphate <=> 2-Methyl-1-hydroxypropyl-ThPP + CO2 (R07599, EC 1.2.4.4). Catalysed by 2-oxoisovalerate dehydrogenase E1 component subunit alpha: FGD68_02015; 2-oxoisovalerate dehydrogenase E1 component subunit beta: FGD68_02010.
* Links 2-Methyl-1-hydroxypropyl-ThPP + Enzyme N6-(lipoyl)lysine and Thiamin diphosphate + [Dihydrolipoyllysine-residue (2-methylpropanoyl)transferase] S-(2-methylpropanoyl)dihydrolipoyllysine. 2-Methyl-1-hydroxypropyl-ThPP + Enzyme N6-(lipoyl)lysine <=> [Dihydrolipoyllysine-residue (2-methylpropanoyl)transferase] S-(2-methylpropanoyl)dihydrolipoyllysine + Thiamin diphosphate (R07600, EC 1.2.4.4). Catalysed by 2-oxoisovalerate dehydrogenase E1 component subunit alpha: FGD68_02015; 2-oxoisovalerate dehydrogenase E1 component subunit beta: FGD68_02010.
* Links Thiamin diphosphate + 4-Methyl-2-oxopentanoate and 3-Methyl-1-hydroxybutyl-ThPP. 4-Methyl-2-oxopentanoate + Thiamin diphosphate <=> 3-Methyl-1-hydroxybutyl-ThPP + CO2 (R07601, EC 1.2.4.4). Catalysed by 2-oxoisovalerate dehydrogenase E1 component subunit alpha: FGD68_02015; 2-oxoisovalerate dehydrogenase E1 component subunit beta: FGD68_02010.
* Links 3-Methyl-1-hydroxybutyl-ThPP + Enzyme N6-(lipoyl)lysine and Thiamin diphosphate + [Dihydrolipoyllysine-residue (2-methylpropanoyl)transferase] S-(3-methylbutanoyl)dihydrolipoyllysine. 3-Methyl-1-hydroxybutyl-ThPP + Enzyme N6-(lipoyl)lysine <=> [Dihydrolipoyllysine-residue (2-methylpropanoyl)transferase] S-(3-methylbutanoyl)dihydrolipoyllysine + Thiamin diphosphate (R07602, EC 1.2.4.4). Catalysed by 2-oxoisovalerate dehydrogenase E1 component subunit alpha: FGD68_02015; 2-oxoisovalerate dehydrogenase E1 component subunit beta: FGD68_02010.
* Links Thiamin diphosphate + (S)-3-Methyl-2-oxopentanoic acid and 2-Methyl-1-hydroxybutyl-ThPP. (S)-3-Methyl-2-oxopentanoic acid + Thiamin diphosphate <=> 2-Methyl-1-hydroxybutyl-ThPP + CO2 (R07603, EC 1.2.4.4). Catalysed by 2-oxoisovalerate dehydrogenase E1 component subunit alpha: FGD68_02015; 2-oxoisovalerate dehydrogenase E1 component subunit beta: FGD68_02010.
* Links 2-Methyl-1-hydroxybutyl-ThPP + Enzyme N6-(lipoyl)lysine and Thiamin diphosphate + [Dihydrolipoyllysine-residue (2-methylpropanoyl)transferase] S-(2-methylbutanoyl)dihydrolipoyllysine. 2-Methyl-1-hydroxybutyl-ThPP + Enzyme N6-(lipoyl)lysine <=> [Dihydrolipoyllysine-residue (2-methylpropanoyl)transferase] S-(2-methylbutanoyl)dihydrolipoyllysine + Thiamin diphosphate (R07604, EC 1.2.4.4). Catalysed by 2-oxoisovalerate dehydrogenase E1 component subunit alpha: FGD68_02015; 2-oxoisovalerate dehydrogenase E1 component subunit beta: FGD68_02010.
* [Dihydrolipoyllysine-residue succinyltransferase] S-succinyldihydrolipoyllysine => Succinyl-CoA + Enzyme N6-(dihydrolipoyl)lysine. Succinyl-CoA + Enzyme N6-(dihydrolipoyl)lysine <=> CoA + [Dihydrolipoyllysine-residue succinyltransferase] S-succinyldihydrolipoyllysine (R02570, EC 2.3.1.61). Catalysed by multifunctional 2-oxoglutarate metabolism enzyme: FGD68_08985.
* (R)-Lipoate => Lipoyl-AMP. ATP + (R)-Lipoate <=> Diphosphate + Lipoyl-AMP (R07770, EC 6.3.1.20). Catalysed by lipoate---protein ligase: FGD68_04645.
* Octanoic acid => [Lipoyl-carrier protein E2]-N6-octanoyl-L-lysine. ATP + Octanoic acid + Lipoyl-carrier protein E2 <=> [Lipoyl-carrier protein E2]-N6-octanoyl-L-lysine + AMP + Diphosphate (R12429, EC 6.3.1.20). Catalysed by lipoate---protein ligase: FGD68_04645.
* (R)-Lipoate => Lipoylprotein. ATP + (R)-Lipoate + Glycine cleavage system H <=> Lipoylprotein + AMP + Diphosphate (R12433, EC 6.3.1.20). Catalysed by lipoate---protein ligase: FGD68_04645.
* Dihydrolipoate => Dihydrolipoyl-AMP. ATP + Dihydrolipoate <=> Dihydrolipoyl-AMP + Diphosphate (R12434). Catalysed by lipoate---protein ligase: FGD68_04645.
* (R)-Lipoate => Enzyme N6-(lipoyl)lysine. ATP + (R)-Lipoate + Lipoyl-carrier protein E2 <=> Enzyme N6-(lipoyl)lysine + AMP + Diphosphate (R12449, EC 6.3.1.20). Catalysed by lipoate---protein ligase: FGD68_04645.

## Modules complete in this genome
* Glycine cleavage system (M00621)
* Pyruvate oxidation, pyruvate => acetyl-CoA (M00307)
* Lipoic acid biosynthesis, plants and bacteria, octanoyl-ACP => dihydrolipoyl-E2/H (M00881)
